Prephenate biosynthesis in Pseudonocardia alni

Class: Metabolic intermediate biosynthesis. Proteins placed by automatic annotation (unreviewed entries).

Other members. Genes: HDA37_002013 (A0A852VXS1)
